Organism: Desulfoprunum benzoelyticum. Proteins placed by automatic annotation (unreviewed entries).

Sub-pathway: L-homocysteine from S-adenosyl-L-homocysteine
Step 1 of 1: adenosylhomocysteinase (EC 3.13.2.1). Genes: ahcY (HNQ81_000609, A0A840UZL4)
  S-adenosyl-L-homocysteine + H2O = L-homocysteine + adenosine [RHEA:21708]

Pathway: L-homocysteine biosynthesis (amino-acid biosynthesis) in Desulfoprunum benzoelyticum.
